A KEGG organism pathway
Organism: Burkholderia diffusa (Prokaryotes > Bacteria > Betaproteobacteria > Burkholderia)
Genes are placed on KEGG's reference pathway by orthology. The organism may not use every step.

Reaction sequence 1 (genes listed for only part of it)
Step 1: D-Erythrose 4-phosphate <=> 4-Phospho-D-erythronate. Reaction R01825. No gene is listed for this step.
Step 2: 4-Phospho-D-erythronate <=> 2-Oxo-3-hydroxy-4-phosphobutanoate. Reaction R04210. No gene is listed for this step.
Step 3: 2-Oxo-3-hydroxy-4-phosphobutanoate <=> O-Phospho-4-hydroxy-L-threonine. O-Phospho-4-hydroxy-L-threonine + 2-Oxoglutarate <=> 2-Oxo-3-hydroxy-4-phosphobutanoate + L-Glutamate (R05085, EC 2.6.1.52). Catalysed by phosphoserine aminotransferase: WI26_04705.
Step 4: O-Phospho-4-hydroxy-L-threonine => 2-Amino-3-oxo-4-phosphonooxybutyrate. O-Phospho-4-hydroxy-L-threonine + NAD+ <=> 2-Amino-3-oxo-4-phosphonooxybutyrate + NADH + H+ (R05681, EC 1.1.1.262). Catalysed by 4-hydroxythreonine-4-phosphate dehydrogenase: pdxA (WI26_13060), WI26_15745.
Step 5: 2-Amino-3-oxo-4-phosphonooxybutyrate => 3-Amino-2-oxopropyl phosphate. 2-Amino-3-oxo-4-phosphonooxybutyrate <=> 3-Amino-2-oxopropyl phosphate + CO2 (R07406, EC 1.1.1.262). Catalysed by 4-hydroxythreonine-4-phosphate dehydrogenase: pdxA, WI26_15745.
Step 6: 3-Amino-2-oxopropyl phosphate => Pyridoxine phosphate. 3-Amino-2-oxopropyl phosphate + 1-Deoxy-D-xylulose 5-phosphate <=> Pyridoxine phosphate + Orthophosphate + 2 H2O (R05838, EC 2.6.99.2). Catalysed by pyridoxine 5-phosphate synthase: WI26_05200.
Step 7: Pyridoxine phosphate => Pyridoxal phosphate. Pyridoxine phosphate + Oxygen <=> Hydrogen peroxide + Pyridoxal phosphate (R00278, EC 1.4.3.5). Catalysed by pyridoxamine 5'-phosphate oxidase: WI26_12415, WI26_16700.

Further reactions
  O-Phospho-4-hydroxy-L-threonine => 4-Hydroxy-L-threonine. O-Phospho-4-hydroxy-L-threonine + H2O <=> 4-Hydroxy-L-threonine + Orthophosphate (R05086, EC 4.2.3.1). Catalysed by threonine synthase: WI26_08780.
  Pyridoxine <=> Pyridoxal. Pyridoxine + NADP+ <=> Pyridoxal + NADPH + H+ (R01708, EC 1.1.1.65). Catalysed by pyridoxine 4-dehydrogenase: WI26_28910.
  Pyridoxal => Pyridoxal phosphate. ATP + Pyridoxal <=> ADP + Pyridoxal phosphate (R00174, EC 2.7.1.35). Catalysed by pyridoxine kinase: WI26_05365.
  Pyridoxine <=> Pyridoxal. Pyridoxine + Oxygen <=> Pyridoxal + Hydrogen peroxide (R01711, EC 1.4.3.5). Catalysed by pyridoxamine 5'-phosphate oxidase: WI26_12415, WI26_16700.
  Pyridoxine => Pyridoxine phosphate. ATP + Pyridoxine <=> ADP + Pyridoxine phosphate (R01909, EC 2.7.1.35). Catalysed by pyridoxine kinase: WI26_05365.
  Pyridoxamine phosphate => Pyridoxal phosphate. Pyridoxamine phosphate + H2O + Oxygen <=> Pyridoxal phosphate + Ammonia + Hydrogen peroxide (R00277, EC 1.4.3.5). Catalysed by pyridoxamine 5'-phosphate oxidase: WI26_12415, WI26_16700.
  Pyridoxamine <=> Pyridoxal. Pyridoxamine + H2O + Oxygen <=> Pyridoxal + Ammonia + Hydrogen peroxide (R01710, EC 1.4.3.5). Catalysed by pyridoxamine 5'-phosphate oxidase: WI26_12415, WI26_16700.
  Pyridoxamine => Pyridoxamine phosphate. ATP + Pyridoxamine <=> ADP + Pyridoxamine phosphate (R02493, EC 2.7.1.35). Catalysed by pyridoxine kinase: WI26_05365.

The pathway described above: Vitamin B6 metabolism - Burkholderia diffusa
KEGG pathway bdf00750
Class: Metabolism > Metabolism of cofactors and vitamins
